Organism: Candidatus Undinarchaeum marinum. Proteins placed by automatic annotation (unreviewed entries).

Sub-pathway: XMP from IMP
Step 1 of 1: IMP dehydrogenase (EC 1.1.1.205). Genes: guaB (H1011_01095, A0A832X509)
  IMP + NAD(+) + H2O = XMP + NADH + H(+) [RHEA:11708]

Pathway: XMP biosynthesis via de novo pathway (purine metabolism) in Candidatus Undinarchaeum marinum.
